Glycerophospholipid metabolism in Bifidobacterium tsurumiense

Class: Membrane lipid metabolism. Proteins placed by automatic annotation (unreviewed entries).

Member: glycerol-3-phosphate dehydrogenase [NAD(P)(+)] (EC 1.1.1.94); glycerol-3-phosphate dehydrogenase (NAD(+)) (EC 1.1.1.8). Genes: gpsA (BITS_0583, A0A087EKE6)
  sn-glycerol 3-phosphate + NAD(+) = dihydroxyacetone phosphate + NADH + H(+) [RHEA:11092]
  sn-glycerol 3-phosphate + NADP(+) = dihydroxyacetone phosphate + NADPH + H(+) [RHEA:11096]
